Pathway: O-Antigen nucleotide sugar biosynthesis - Dickeya ananatis
KEGG pathway dad00541
Organism: Dickeya ananatis (Prokaryotes > Bacteria > Enterobacteria > Dickeya)
The steps and any description are KEGG's general ones. This genome's genes are matched to them by orthology.
Only part of this genome's gene assignments is listed here.
Class: Metabolism > Glycan biosynthesis and metabolism

ADP-LDmanHep biosynthesis, sedoheptulose-7P => ADP-LDmanHep (module M00064, complete in this genome)
(1) Sedoheptulose 7-phosphate <=> D-glycero-beta-D-manno-Heptose 7-phosphate (R05645, EC 5.3.1.28). Catalysed by D-sedoheptulose 7-phosphate isomerase: lpcA (V6C41_03010).
(2) D-glycero-beta-D-manno-Heptose 7-phosphate => D-glycero-beta-D-manno-Heptose 1,7-bisphosphate. ATP + D-glycero-beta-D-manno-Heptose 7-phosphate <=> ADP + D-glycero-beta-D-manno-Heptose 1,7-bisphosphate (R05646, EC 2.7.1.167). Catalysed by D-beta-D-heptose 7-phosphate kinase / D-beta-D-heptose 1-phosphate adenosyltransferase: hldE (V6C41_03495).
(3) D-glycero-beta-D-manno-Heptose 1,7-bisphosphate => D-glycero-beta-D-manno-Heptose 1-phosphate. D-glycero-beta-D-manno-Heptose 1,7-bisphosphate + H2O <=> D-glycero-beta-D-manno-Heptose 1-phosphate + Orthophosphate (R05647, EC 3.1.3.82). Catalysed by D-glycero-D-manno-heptose 1,7-bisphosphate phosphatase: gmhB (V6C41_03250).
(4) D-glycero-beta-D-manno-Heptose 1-phosphate => ADP-D-glycero-beta-D-manno-heptose. ATP + D-glycero-beta-D-manno-Heptose 1-phosphate <=> Diphosphate + ADP-D-glycero-beta-D-manno-heptose (R05644, EC 2.7.7.70). Catalysed by D-beta-D-heptose 7-phosphate kinase / D-beta-D-heptose 1-phosphate adenosyltransferase: hldE.
(5) ADP-D-glycero-beta-D-manno-heptose <=> ADP-L-glycero-beta-D-manno-heptose (R05176, EC 5.1.3.20). Catalysed by ADP-L-glycero-D-manno-heptose 6-epimerase: rfaD (V6C41_08135).

CMP-KDO biosynthesis, ribulose-5P => CMP-KDO (module M00063, complete in this genome)
(1) D-Ribulose 5-phosphate <=> D-Arabinose 5-phosphate. D-Arabinose 5-phosphate <=> D-Ribulose 5-phosphate (R01530, EC 5.3.1.13). Catalysed by arabinose-5-phosphate isomerase: kdsD (V6C41_09835).
(2) D-Arabinose 5-phosphate => 3-Deoxy-D-manno-octulosonate 8-phosphate. 3-Deoxy-D-manno-octulosonate 8-phosphate + Orthophosphate <=> Phosphoenolpyruvate + D-Arabinose 5-phosphate + H2O (R03254, EC 2.5.1.55). Catalysed by 2-dehydro-3-deoxyphosphooctonate aldolase (KDO 8-P synthase): kdsA (V6C41_18790).
(3) 3-Deoxy-D-manno-octulosonate 8-phosphate => 3-Deoxy-D-manno-octulosonate. 3-Deoxy-D-manno-octulosonate 8-phosphate + H2O <=> 3-Deoxy-D-manno-octulosonate + Orthophosphate (R03350, EC 3.1.3.45). Catalysed by 3-deoxy-D-manno-octulosonate 8-phosphate phosphatase (KDO 8-P phosphatase): kdsC (V6C41_09830).
(4) 3-Deoxy-D-manno-octulosonate => CMP-3-deoxy-D-manno-octulosonate. CTP + 3-Deoxy-D-manno-octulosonate <=> Diphosphate + CMP-3-deoxy-D-manno-octulosonate (R03351, EC 2.7.7.38). Catalysed by 3-deoxy-manno-octulosonate cytidylyltransferase (CMP-KDO synthetase): kdsB (V6C41_17710).

dTDP-L-Rha biosynthesis, Glc-1P => dTDP-L-Rha (module M00793, complete in this genome)
(1) D-Glucose 1-phosphate => dTDP-glucose. dTTP + D-Glucose 1-phosphate <=> Diphosphate + dTDP-glucose (R02328, EC 2.7.7.24). Catalysed by glucose-1-phosphate thymidylyltransferase: rfbA (V6C41_11545), rfbA (V6C41_14500).
(2) dTDP-glucose => dTDP-4-oxo-6-deoxy-D-glucose. dTDP-glucose <=> dTDP-4-oxo-6-deoxy-D-glucose + H2O (R06513, EC 4.2.1.46). Catalysed by dTDP-glucose 4,6-dehydratase: rfbB (V6C41_11540), rffG (V6C41_14495).
(3) dTDP-4-oxo-6-deoxy-D-glucose <=> dTDP-4-dehydro-beta-L-rhamnose (R06514, EC 5.1.3.13). Catalysed by dTDP-4-dehydrorhamnose 3,5-epimerase: rfbC (V6C41_14505).
(4) dTDP-4-dehydro-beta-L-rhamnose => dTDP-L-rhamnose. dTDP-L-rhamnose + NADP+ <=> dTDP-4-dehydro-beta-L-rhamnose + NADPH + H+ (R02777, EC 1.1.1.133). Catalysed by dTDP-4-dehydrorhamnose reductase: rfbD (V6C41_14510).

dTDP-D-Fuc4NAc biosynthesis, Glc-1P => dTDP-D-Fuc4NAc (module M01025, complete in this genome)
(1) D-Glucose 1-phosphate => dTDP-glucose. Reaction R02328 (rfbA), as in step 1 of module M00793.
(2) dTDP-glucose => dTDP-4-oxo-6-deoxy-D-glucose. Reaction R06513 (rfbB, rffG), as in step 2 of module M00793.
(3) dTDP-4-oxo-6-deoxy-D-glucose => dTDP-4-amino-4,6-dideoxy-D-galactose. dTDP-4-amino-4,6-dideoxy-D-galactose + 2-Oxoglutarate <=> dTDP-4-oxo-6-deoxy-D-glucose + L-Glutamate (R04438, EC 2.6.1.59). Catalysed by dTDP-4-amino-4,6-dideoxygalactose transaminase: rffA (V6C41_06635).
(4) dTDP-4-amino-4,6-dideoxy-D-galactose => dTDP-4-acetamido-4,6-dideoxy-alpha-D-galactose. Acetyl-CoA + dTDP-4-amino-4,6-dideoxy-D-galactose <=> CoA + dTDP-4-acetamido-4,6-dideoxy-alpha-D-galactose (R10142, EC 2.3.1.210). Catalysed by dTDP-4-amino-4,6-dideoxy-D-galactose acyltransferase: rffC (V6C41_06640).

UDP-QuiNAc biosynthesis, UDP-GlcNAc => UDP-QuiNAc (module M01009, complete in this genome)
(1) UDP-N-acetyl-alpha-D-glucosamine => UDP-2-acetamido-4-dehydro-2,6-dideoxyglucose. UDP-N-acetyl-alpha-D-glucosamine <=> UDP-2-acetamido-4-dehydro-2,6-dideoxyglucose + H2O (R10266, EC 4.2.1.135). Catalysed by UDP-N-acetylglucosamine 4,6-dehydratase: V6C41_11615.
(2) UDP-2-acetamido-4-dehydro-2,6-dideoxyglucose => UDP-2-acetamido-2,6-dideoxy-alpha-D-glucose. UDP-2-acetamido-4-dehydro-2,6-dideoxyglucose + NADPH + H+ <=> UDP-2-acetamido-2,6-dideoxy-alpha-D-glucose + NADP+ (R12556, EC 1.1.1.426). Catalysed by UDP-N-acetyl-alpha-D-quinovosamine dehydrogenase: V6C41_11620. Alternatively: UDP-2-acetamido-4-dehydro-2,6-dideoxyglucose + NADH + H+ <=> UDP-2-acetamido-2,6-dideoxy-alpha-D-glucose + NAD+ (R12760, EC 1.1.1.426). Catalysed by UDP-N-acetyl-alpha-D-quinovosamine dehydrogenase: V6C41_11620.

UDP-ManNAcA biosynthesis, UDP-GlcNAc => UDP-ManNAcA (module M01014, complete in this genome)
(1) UDP-N-acetyl-alpha-D-glucosamine <=> UDP-N-acetyl-D-mannosamine (R00420, EC 5.1.3.14). Catalysed by UDP-N-acetylglucosamine 2-epimerase (non-hydrolysing): wecB (V6C41_06650).
(2) UDP-N-acetyl-D-mannosamine => UDP-N-acetyl-D-mannosaminouronate. UDP-N-acetyl-D-mannosamine + 2 NAD+ + H2O <=> UDP-N-acetyl-D-mannosaminouronate + 2 NADH + 2 H+ (R03317, EC 1.1.1.336). Catalysed by UDP-N-acetyl-D-mannosaminuronic acid dehydrogenase: wecC (V6C41_06645).

Und-P-alpha-L-Ara4N biosynthesis, UDP-Glc => UDP-L-Ara4FN => Und-P-alpha-L-Ara4N (module M00761, partly present)
(1) UDP-glucose => UDP-glucuronate. UDP-glucose + H2O + 2 NAD+ <=> UDP-glucuronate + 2 NADH + 2 H+ (R00286, EC 1.1.1.22). Catalysed by UDPglucose 6-dehydrogenase: V6C41_14550.
(2) UDP-glucuronate => UDP-L-Ara4O. UDP-glucuronate + NAD+ <=> UDP-L-Ara4O + CO2 + NADH + H+ (R07658, EC 1.1.1.305). Catalysed by UDP-4-amino-4-deoxy-L-arabinose formyltransferase / UDP-glucuronic acid dehydrogenase (UDP-4-keto-hexauronic acid decarboxylating): arnA (V6C41_09025).
(3) UDP-L-Ara4O => UDP-L-Ara4N. Reaction R07659.
(4) UDP-L-Ara4N => UDP-L-Ara4FN. 10-Formyltetrahydrofolate + UDP-L-Ara4N <=> Tetrahydrofolate + UDP-L-Ara4FN (R07660, EC 2.1.2.13). Catalysed by UDP-4-amino-4-deoxy-L-arabinose formyltransferase / UDP-glucuronic acid dehydrogenase (UDP-4-keto-hexauronic acid decarboxylating): arnA.
(5) UDP-L-Ara4FN => Undecaprenyl phosphate alpha-L-Ara4FN. UDP-L-Ara4FN + di-trans,poly-cis-Undecaprenyl phosphate <=> Undecaprenyl phosphate alpha-L-Ara4FN + UDP (R07661, EC 2.4.2.53). Catalysed by undecaprenyl-phosphate 4-deoxy-4-formamido-L-arabinose transferase: arnC (V6C41_09030).
(6) Undecaprenyl phosphate alpha-L-Ara4FN => Undecaprenyl phosphate alpha-L-Ara4N. Reaction R07662.

GDP-DDmanHep biosynthesis, sedoheptulose-7P => GDP-DDmanHep (module M01028, partly present)
(1) Sedoheptulose 7-phosphate <=> D-glycero-alpha-D-manno-Heptose 7-phosphate (R09769, EC 5.3.1.28). Catalysed by D-sedoheptulose 7-phosphate isomerase: lpcA.
(2) D-glycero-alpha-D-manno-Heptose 7-phosphate => D-glycero-alpha-D-manno-Heptose 1,7-bisphosphate. Reaction R09770.
(3) D-glycero-alpha-D-manno-Heptose 1,7-bisphosphate => D-glycero-alpha-D-manno-Heptose 1-phosphate. D-glycero-alpha-D-manno-Heptose 1,7-bisphosphate + H2O <=> D-glycero-alpha-D-manno-Heptose 1-phosphate + Orthophosphate (R09771, EC 3.1.3.83). Catalysed by D-glycero-D-manno-heptose 1,7-bisphosphate phosphatase: gmhB.
(4) D-glycero-alpha-D-manno-Heptose 1-phosphate => GDP-D-glycero-alpha-D-manno-heptose. Reaction R09772.

Further reactions
- D-Mannose 1-phosphate <=> GDP-mannose. GTP + D-Mannose 1-phosphate <=> Diphosphate + GDP-mannose (R00885, EC 2.7.7.13). Catalysed by mannose-1-phosphate guanylyltransferase: V6C41_14535.
- D-Glucose 1-phosphate <=> UDP-glucose. UTP + D-Glucose 1-phosphate <=> Diphosphate + UDP-glucose (R00289, EC 2.7.7.9). Catalysed by UTP--glucose-1-phosphate uridylyltransferase: V6C41_14555, galU (V6C41_18175).
- N-Acetyl-alpha-D-glucosamine 1-phosphate => UDP-N-acetyl-alpha-D-glucosamine. UTP + N-Acetyl-alpha-D-glucosamine 1-phosphate <=> Diphosphate + UDP-N-acetyl-alpha-D-glucosamine (R00416, EC 2.7.7.23). Catalysed by bifunctional UDP-N-acetylglucosamine pyrophosphorylase / glucosamine-1-phosphate N-acetyltransferase: glmU (V6C41_09210).

Modules complete in this genome
- CMP-KDO biosynthesis, ribulose-5P => CMP-KDO (M00063)
- ADP-LDmanHep biosynthesis, sedoheptulose-7P => ADP-LDmanHep (M00064)
- dTDP-L-Rha biosynthesis, Glc-1P => dTDP-L-Rha (M00793)
- UDP-QuiNAc biosynthesis, UDP-GlcNAc => UDP-QuiNAc (M01009)
- UDP-ManNAcA biosynthesis, UDP-GlcNAc => UDP-ManNAcA (M01014)
- dTDP-D-Fuc4NAc biosynthesis, Glc-1P => dTDP-D-Fuc4NAc (M01025)
